Heme A biosynthesis in Azospirillum doebereinerae

Class: Porphyrin-containing compound metabolism. Proteins placed by automatic annotation (unreviewed entries).

Sub-pathway: heme A from heme O
Step 1 of 1: heme a synthase (EC 1.17.99.9). Genes: ctaA (EJ913_23915, A0A433J309)
  Fe(II)-heme o + 2 A + H2O = Fe(II)-heme a + 2 AH2 [RHEA:63388]
